Protein lipoylation via endogenous pathway in Pilimelia terevasa

Class: Protein modification. Proteins placed by automatic annotation (unreviewed entries).

Sub-pathway: protein N(6)-(lipoyl)lysine from octanoyl-[acyl-carrier-protein]
Step 1 of 2: lipoyl(octanoyl) transferase (EC 2.3.1.181). Genes: lipB (GCM10010124_19400, A0A8J3FIX0)
  octanoyl-[ACP] + L-lysyl-[protein] = N(6)-octanoyl-L-lysyl-[protein] + holo-[ACP] + H(+) [RHEA:17665]
Step 2 of 2: lipoyl synthase (EC 2.8.1.8). Genes: lipA (GCM10010124_19430, A0A8J3BL01)
  [[Fe-S] cluster scaffold protein carrying a second [4Fe-4S](2+) cluster] + N(6)-octanoyl-L-lysyl-[protein] + 2 oxidized [2Fe-2S]-[ferredoxin] + 2 S-adenosyl-L-methionine + 4 H(+) = [[Fe-S] cluster scaffold protein] + N(6)-[(R)-dihydrolipoyl]-L-lysyl-[protein] + 4 Fe(3+) + 2 hydrogen sulfide + 2 5'-deoxyadenosine + 2 L-methionine + 2 reduced [2Fe-2S]-[ferredoxin] [RHEA:16585]
